A KEGG organism pathway
Organism: Typha angustifolia (narrow-leaf cattail) (Eukaryotes > Plants > Monocots > Cattail family)
Genes are placed on KEGG's reference pathway by orthology. The organism may not use every step.
Only part of this genome's gene assignments is listed here.

[Reactions]
5-Amino-6-(5'-phospho-D-ribitylamino)uracil => 5-Amino-6-(1-D-ribitylamino)uracil. 5-Amino-6-(5'-phospho-D-ribitylamino)uracil + H2O <=> 5-Amino-6-(1-D-ribitylamino)uracil + Orthophosphate (R07280, EC 3.1.3.104). Catalysed by FMN hydrolase / 5-amino-6-(5-phospho-D-ribitylamino)uracil phosphatase: 140780152.
5-Amino-6-(1-D-ribitylamino)uracil + L-3,4-Dihydroxybutan-2-one 4-phosphate => 6,7-Dimethyl-8-(D-ribityl)lumazine. 5-Amino-6-(1-D-ribitylamino)uracil + L-3,4-Dihydroxybutan-2-one 4-phosphate <=> 6,7-Dimethyl-8-(D-ribityl)lumazine + 2 H2O + Orthophosphate (R04457, EC 2.5.1.78). Catalysed by 6,7-dimethyl-8-ribityllumazine synthase: 140780212.
6,7-Dimethyl-8-(D-ribityl)lumazine => Riboflavin. 2 6,7-Dimethyl-8-(D-ribityl)lumazine <=> Riboflavin + 5-Amino-6-(1-D-ribitylamino)uracil (R00066, EC 2.5.1.9). Catalysed by riboflavin synthase: 140767855.
FMN => FAD. ATP + FMN <=> Diphosphate + FAD (R00161, EC 2.7.7.2). Catalysed by FAD synthetase: 140758926.
FMN => Riboflavin. FMN + H2O <=> Riboflavin + Orthophosphate (R00548, EC 3.1.3.102). Catalysed by FMN hydrolase / 5-amino-6-(5-phospho-D-ribitylamino)uracil phosphatase: 140780152.
FAD => FMN. FAD + H2O <=> AMP + FMN (R00160, EC 3.6.1.18). Catalysed by ADP-ribose/FAD diphosphatase: 140777422.
Prenol => Dimethylallyl phosphate. Prenol + ATP <=> Dimethylallyl phosphate + ADP (R12897, EC 2.7.1.-). Catalysed by hydroxyethylthiazole kinase: 140775096.

The pathway described above: Riboflavin metabolism - Typha angustifolia (narrow-leaf cattail)
KEGG pathway tang00740
Class: Metabolism > Metabolism of cofactors and vitamins

[Modules complete in this genome]
Riboflavin biosynthesis, plants and bacteria, GTP => riboflavin/FMN/FAD (M00125)
